MapMan bin: Protein modification > targeting peptide maturation > mitochondrion > IMP inner mitochondrial membrane signal peptidase heterodimer > component IMP2
Species: Avicennia marina
Database: MapMan bin assignment (PLAZA 5.0)
Identifier: 18.11.2.1.2
Parent bin: Protein modification > targeting peptide maturation > mitochondrion > IMP inner mitochondrial membrane signal peptidase heterodimer

Genes assigned to this bin (1):
- MSTRG.26806
